AGORA2 Lactococcus raffinolactis 4877: Lysine metabolism
Organism: Lactococcus raffinolactis 4877
8 reactions and 6 genes.
Reactions are grouped by the subsystem they have in other AGORA2 strains.

- L-Aspartate 4-semialdehyde + Pyruvate <=> 4-hydroxy-tetrahydrodipicolinate + H2O + H+ in the cytoplasm. 4-hydroxy-tetrahydrodipicolinate synthase, encoded by 1215915.3.1388.peg.
- 4-hydroxy-tetrahydrodipicolinate + H+ + NADH <=> H2O + NAD+ + 2,3,4,5-Tetrahydrodipicolinate in the cytoplasm. 4-hydroxy-tetrahydrodipicolinate reductase, encoded by 1215915.3.127.peg.
- LL-2,6-Diaminoheptanedioate + 2-Oxoglutarate <=> L-glutamate + H2O + H+ + 2,3,4,5-Tetrahydrodipicolinate in the cytoplasm. L,L-diaminopimelate aminotransferase (EC 2.6.1.83), encoded by 1215915.3.1176.peg. MetaNetX MNXR33992.
- L-glutamate + H2O + H+ + 2,3,4,5-Tetrahydrodipicolinate => LL-2,6-Diaminoheptanedioate + 2-Oxoglutarate in the cytoplasm. L,L-diaminopimelate aminotransferase (irreversible), no gene assigned.
- 2-Oxoglutarate + N6-Acetyl-LL-2,6-diaminoheptanedioate <=> N Acetyl L 2 amino 6 oxopimelate + L-glutamate in the cytoplasm. Acetyl-L,L-diaminopimelate aminotransferase (EC 2.6.1.-), encoded by 1215915.3.1178.peg. MetaNetX MNXR36038.
- 2,3-Dihydrodipicolinate + H+ + NADPH <=> NADP+ + 2,3,4,5-Tetrahydrodipicolinate in the cytoplasm. Dihydrodipicolinate reductase (NADPH), reversible (EC 1.3.1.26), no gene assigned.
- N2-Acetyl-L-aminoadipyl-delta-phosphate + NADPH => N2-Acetyl-L-aminoadipate semialdehyde + NADP+ + phosphate in the cytoplasm. Lysine biosynthesis AAA pathway 2/AcetylCoA to Lysine, encoded by g.25584.CDS.1665. MetaNetX MNXR22677.
- H2O + N6-Acetyl-LL-2,6-diaminoheptanedioate => LL-2,6-Diaminoheptanedioate + Acetate in the cytoplasm. N-acetyl-L,L-diaminopimelate deacetylase irreversible, encoded by g.25584.CDS.1634.

Genes: 1215915.3.1176.peg, 1215915.3.127.peg, 1215915.3.1388.peg, g.25584.CDS.1665, 1215915.3.1178.peg, g.25584.CDS.1634